Thiamine diphosphate biosynthesis in Methanocella arvoryzae MRE50

Class: Cofactor biosynthesis. Proteins placed by automatic annotation (unreviewed entries).

Sub-pathway: thiamine diphosphate from thiamine phosphate
Step 1 of 1: thiamine-phosphate kinase (EC 2.7.4.16). Genes: thiL-2 (RRC167, Q0W120)
  thiamine phosphate + ATP = thiamine diphosphate + ADP [RHEA:15913]

Not placed at a step:
Member: tRNA uracil 4-sulfurtransferase (EC 2.8.1.4). Genes: thiI-2 (RCIX1548, Q0W492), thiI-1 (RCIX732, Q0W678)
  [ThiI sulfur-carrier protein]-S-sulfanyl-L-cysteine + a uridine in tRNA + 2 reduced [2Fe-2S]-[ferredoxin] + ATP + H(+) = [ThiI sulfur-carrier protein]-L-cysteine + a 4-thiouridine in tRNA + 2 oxidized [2Fe-2S]-[ferredoxin] + AMP + diphosphate [RHEA:24176]
  [ThiS sulfur-carrier protein]-C-terminal Gly-Gly-AMP + S-sulfanyl-L-cysteinyl-[cysteine desulfurase] + AH2 = [ThiS sulfur-carrier protein]-C-terminal-Gly-aminoethanethioate + L-cysteinyl-[cysteine desulfurase] + A + AMP + 2 H(+) [RHEA:43340]
Member: phosphomethylpyrimidine synthase (EC 4.1.99.17). Genes: thiC-2 (RCIX2757, Q0W1F1)
  5-amino-1-(5-phospho-beta-D-ribosyl)imidazole + S-adenosyl-L-methionine = 4-amino-2-methyl-5-(phosphooxymethyl)pyrimidine + CO + 5'-deoxyadenosine + formate + L-methionine + 3 H(+) [RHEA:24840]
